Cysteine biosynthesis in Elusimicrobiota bacterium

Genome GCA_023213235.1 (Other_Bacteria); 3 of 8 orthologous groups present.

- CysC, Adenylylsulfate kinase (COG0529; EC 2.7.1.25): M0D55_02010 (UPT74534.1, 174 aa)
- CysH, Phosphoadenylyl sulfate (PAPS) reductase (COG0175; EC 1.8.4.8): M0D55_20415 (UPT74146.1, 245 aa)
- CysK, Cysteine synthase (COG0031; EC 2.5.1.47): M0D55_00680 (UPT74307.1, 446 aa), M0D55_00685 (UPT74308.1, 207 aa), M0D55_02910 (UPT74693.1, 309 aa), M0D55_06915 (UPT75414.1, 309 aa)
Not found in this genome: CysN (COG2895), MET3 (COG2046), CysJ (COG0369), CysI (COG0155), CysE (COG1045)
